L-proline biosynthesis in Corallococcus llansteffanensis

Class: Amino-acid biosynthesis. Proteins placed by automatic annotation (unreviewed entries).

Sub-pathway: L-glutamate 5-semialdehyde from L-glutamate
Step 1 of 2: glutamate 5-kinase (EC 2.7.2.11). Genes: proB (D7V93_31710, A0A3A8NZ02)
  L-glutamate + ATP = L-glutamyl 5-phosphate + ADP [RHEA:14877]

Sub-pathway: L-proline from L-glutamate 5-semialdehyde
Step 1 of 1: pyrroline-5-carboxylate reductase (EC 1.5.1.2). Genes: proC (D7V93_14295, A0A3A8Q180)
  L-proline + NADP(+) = (S)-1-pyrroline-5-carboxylate + NADPH + 2 H(+) [RHEA:14109]
  L-proline + NAD(+) = (S)-1-pyrroline-5-carboxylate + NADH + 2 H(+) [RHEA:14105]
